# Vesicle trafficking > retrograde trafficking > Coat protein I (COPI) coatomer machinery > coat protein recruiting > ARF-GTPase activation > class IV ARF-GAP protein

Organism: Oryza sativa Japonica Group
Source: MapMan bin assignment (MapMan store resource 541)

Genes assigned to this bin (2):
- LOC4327594 (uncharacterized LOC4327594)
- LOC4332692 (probable ADP-ribosylation factor GTPase-activating protein AGD14)

Identifier: 22.2.1.2.3.4
Parent bin: Vesicle trafficking > retrograde trafficking > Coat protein I (COPI) coatomer machinery > coat protein recruiting > ARF-GTPase activation
